GDP-L-fucose biosynthesis via de novo pathway in Pseudohaliea rubra DSM 19751

Class: Nucleotide-sugar biosynthesis. Proteins placed by automatic annotation (unreviewed entries).

Sub-pathway: GDP-L-fucose from GDP-alpha-D-mannose
Step 2 of 2: GDP-L-fucose synthase (EC 1.1.1.271). Genes: fcl (HRUBRA_01544, A0A095VQQ5)
  GDP-beta-L-fucose + NADP(+) = GDP-4-dehydro-alpha-D-rhamnose + NADPH + H(+) [RHEA:18885]
